XMP biosynthesis via de novo pathway in Chryseobacterium defluvii

Class: Purine metabolism. Proteins placed by automatic annotation (unreviewed entries).

Sub-pathway: XMP from IMP
Step 1 of 1: IMP dehydrogenase (EC 1.1.1.205). Genes: guaB (BCF58_0018, A0A495SLC2), guaB (HNP38_002985, A0A840KDS7)
  IMP + NAD(+) + H2O = XMP + NADH + H(+) [RHEA:11708]
